Organism: Rufibacter immobilis. Proteins placed by automatic annotation (unreviewed entries).

Sub-pathway: dimethylallyl diphosphate from (2E)-4-hydroxy-3-methylbutenyl diphosphate
Step 1 of 1: 4-hydroxy-3-methylbut-2-enyl diphosphate reductase (EC 1.17.7.4). Genes: ispH (EFA69_13070, A0A3M9MNI4)
  isopentenyl diphosphate + 2 oxidized [2Fe-2S]-[ferredoxin] + H2O = (2E)-4-hydroxy-3-methylbut-2-enyl diphosphate + 2 reduced [2Fe-2S]-[ferredoxin] + 2 H(+) [RHEA:24488]
  dimethylallyl diphosphate + 2 oxidized [2Fe-2S]-[ferredoxin] + H2O = (2E)-4-hydroxy-3-methylbut-2-enyl diphosphate + 2 reduced [2Fe-2S]-[ferredoxin] + 2 H(+) [RHEA:24825]
Step 1 of 1: 4-hydroxy-3-methylbut-2-enyl diphosphate reductase (EC 1.17.7.4). Genes: ispH (EFA69_10085, A0A3M9MYB6)
  dimethylallyl diphosphate + 2 oxidized [2Fe-2S]-[ferredoxin] + H2O = (2E)-4-hydroxy-3-methylbut-2-enyl diphosphate + 2 reduced [2Fe-2S]-[ferredoxin] + 2 H(+) [RHEA:24825]
  isopentenyl diphosphate + 2 oxidized [2Fe-2S]-[ferredoxin] + H2O = (2E)-4-hydroxy-3-methylbut-2-enyl diphosphate + 2 reduced [2Fe-2S]-[ferredoxin] + 2 H(+) [RHEA:24488]

Pathway: dimethylallyl diphosphate biosynthesis (isoprenoid biosynthesis) in Rufibacter immobilis.
